Organism: Shimia haliotis. Proteins placed by automatic annotation (unreviewed entries).

Sub-pathway: IMP from 5-formamido-1-(5-phospho-D-ribosyl)imidazole-4-carboxamide
Step 1 of 1: IMP cyclohydrolase (EC 3.5.4.10); phosphoribosylaminoimidazolecarboxamide formyltransferase (EC 2.1.2.3). Genes: purH (SAMN04488036_103231, A0A1I4DJ13)
  IMP + H2O = 5-formamido-1-(5-phospho-D-ribosyl)imidazole-4-carboxamide [RHEA:18445]
  (6R)-10-formyltetrahydrofolate + 5-amino-1-(5-phospho-beta-D-ribosyl)imidazole-4-carboxamide = 5-formamido-1-(5-phospho-D-ribosyl)imidazole-4-carboxamide + (6S)-5,6,7,8-tetrahydrofolate [RHEA:22192]

Sub-pathway: N(1)-(5-phospho-D-ribosyl)glycinamide from 5-phospho-alpha-D-ribose 1-diphosphate
Step 1 of 2: amidophosphoribosyltransferase (EC 2.4.2.14). Genes: purF (SAMN04488036_101347, A0A1I4AFW4)
  5-phospho-beta-D-ribosylamine + L-glutamate + diphosphate = 5-phospho-alpha-D-ribose 1-diphosphate + L-glutamine + H2O [RHEA:14905]
Step 2 of 2: phosphoribosylamine--glycine ligase (EC 6.3.4.13). Genes: purD (SAMN04488036_105247, A0A1I4F9N2)
  5-phospho-beta-D-ribosylamine + glycine + ATP = N(1)-(5-phospho-beta-D-ribosyl)glycinamide + ADP + phosphate + H(+) [RHEA:17453]

Sub-pathway: N(2)-formyl-N(1)-(5-phospho-D-ribosyl)glycinamide from N(1)-(5-phospho-D-ribosyl)glycinamide (10-formyl THF route)
Step 1 of 1: phosphoribosylglycinamide formyltransferase 1 (EC 2.1.2.2). Genes: purN (SAMN04488036_101594, A0A1I4AW03)
  N(1)-(5-phospho-beta-D-ribosyl)glycinamide + (6R)-10-formyltetrahydrofolate = N(2)-formyl-N(1)-(5-phospho-beta-D-ribosyl)glycinamide + (6S)-5,6,7,8-tetrahydrofolate + H(+) [RHEA:15053]

Sub-pathway: 5-amino-1-(5-phospho-D-ribosyl)imidazole from N(2)-formyl-N(1)-(5-phospho-D-ribosyl)glycinamide
Step 1 of 2: phosphoribosylformylglycinamidine synthase (EC 6.3.5.3). Genes: purL (SAMN04488036_101487, A0A1I4AMV8), purS (SAMN04488036_101785, A0A1I4B3B1)
  N(2)-formyl-N(1)-(5-phospho-beta-D-ribosyl)glycinamide + L-glutamine + ATP + H2O = 2-formamido-N(1)-(5-O-phospho-beta-D-ribosyl)acetamidine + L-glutamate + ADP + phosphate + H(+) [RHEA:17129]
Step 1 of 2: phosphoribosylformylglycinamidine synthase (EC 6.3.5.3); glutaminase (EC 3.5.1.2). Genes: purQ (SAMN04488036_101784, A0A1I4B4S9)
  N(2)-formyl-N(1)-(5-phospho-beta-D-ribosyl)glycinamide + L-glutamine + ATP + H2O = 2-formamido-N(1)-(5-O-phospho-beta-D-ribosyl)acetamidine + L-glutamate + ADP + phosphate + H(+) [RHEA:17129]
  L-glutamine + H2O = L-glutamate + NH4(+) [RHEA:15889]
Step 2 of 2: phosphoribosylformylglycinamidine cyclo-ligase (EC 6.3.3.1). Genes: purM (SAMN04488036_101595, A0A1I4ATF5)
  2-formamido-N(1)-(5-O-phospho-beta-D-ribosyl)acetamidine + ATP = 5-amino-1-(5-phospho-beta-D-ribosyl)imidazole + ADP + phosphate + H(+) [RHEA:23032]

Sub-pathway: 5-amino-1-(5-phospho-D-ribosyl)imidazole-4-carboxylate from 5-amino-1-(5-phospho-D-ribosyl)imidazole (N5-CAIR route)
Step 1 of 2: 5-(carboxyamino)imidazole ribonucleotide synthase (EC 6.3.4.18). Genes: purK (SAMN04488036_103456, A0A1I4DUB2)
  5-amino-1-(5-phospho-beta-D-ribosyl)imidazole + hydrogencarbonate + ATP = 5-carboxyamino-1-(5-phospho-D-ribosyl)imidazole + ADP + phosphate + 2 H(+) [RHEA:19317]
Step 2 of 2: 5-(carboxyamino)imidazole ribonucleotide mutase (EC 5.4.99.18). Genes: purE (SAMN04488036_103457, A0A1I4DV75)
  5-carboxyamino-1-(5-phospho-D-ribosyl)imidazole + H(+) = 5-amino-1-(5-phospho-D-ribosyl)imidazole-4-carboxylate [RHEA:13193]

Sub-pathway: 5-amino-1-(5-phospho-D-ribosyl)imidazole-4-carboxamide from 5-amino-1-(5-phospho-D-ribosyl)imidazole-4-carboxylate
Step 1 of 2: phosphoribosylaminoimidazolesuccinocarboxamide synthase (EC 6.3.2.6). Genes: purC (SAMN04488036_101786, A0A1I4B4D2)
  5-amino-1-(5-phospho-D-ribosyl)imidazole-4-carboxylate + L-aspartate + ATP = (2S)-2-[5-amino-1-(5-phospho-beta-D-ribosyl)imidazole-4-carboxamido]succinate + ADP + phosphate + 2 H(+) [RHEA:22628]
Step 2 of 2: adenylosuccinate lyase (EC 4.3.2.2). Genes: SAMN04488036_1011014 (A0A1I4BFL5)
  N(6)-(1,2-dicarboxyethyl)-AMP = fumarate + AMP [RHEA:16853]
  (2S)-2-[5-amino-1-(5-phospho-beta-D-ribosyl)imidazole-4-carboxamido]succinate = 5-amino-1-(5-phospho-beta-D-ribosyl)imidazole-4-carboxamide + fumarate [RHEA:23920]

Pathway: IMP biosynthesis via de novo pathway (purine metabolism) in Shimia haliotis.
